A KEGG organism pathway
Organism: Homarus americanus (American lobster) (Eukaryotes > Animals > other Arthropods > Crustaceans)
Projected from a reference pathway through KEGG orthologs, so not all of it need apply to this organism.

Reaction sequence 1
1) sn-Glycerol 3-phosphate => 1-Acyl-sn-glycerol 3-phosphate. sn-Glycerol 3-phosphate + Acyl-CoA <=> 1-Acyl-sn-glycerol 3-phosphate + CoA (R00851, EC 2.3.1.15). Catalysed by glycerol-3-phosphate O-acyltransferase 1/2: mino (121854787); glycerol-3-phosphate O-acyltransferase 3/4: Gpat4 (121857715), 121862243, 121862244, 121862304.
2) 1-Acyl-sn-glycerol 3-phosphate => Phosphatidate. Phosphatidate + CoA <=> 1-Acyl-sn-glycerol 3-phosphate + Acyl-CoA (R02241, EC 2.3.1.51). Catalysed by lysophosphatidate acyltransferase: 121868714; lysocardiolipin and lysophospholipid acyltransferase: 121867150; lysophospholipid acyltransferase 1/2: oys (121869103); lysophosphatidic acid acyltransferase / lysophosphatidylinositol acyltransferase: 121867613; lysophosphatidiate acyltransferase: 121861162.
3) Phosphatidate => 1,2-Diacyl-sn-glycerol. Phosphatidate + H2O <=> 1,2-Diacyl-sn-glycerol + Orthophosphate (R02239, EC 3.1.3.4). Catalysed by phospholipid phosphatase: 121860053, 121874290; phosphatidate phosphatase LPIN: Lpin (121861408); diacylglycerol diphosphate phosphatase / phosphatidate phosphatase: 121858257.
4) 1,2-Diacyl-sn-glycerol => Triacylglycerol. Triacylglycerol + CoA <=> 1,2-Diacyl-sn-glycerol + Acyl-CoA (R02251, EC 2.3.1.20). Catalysed by diacylglycerol O-acyltransferase 1: mdy (121872706).

Reaction sequence 2
1) Triacylglycerol => 1,2-Diacyl-sn-glycerol. Triacylglycerol + H2O <=> 1,2-Diacyl-sn-glycerol + Fatty acid (R02250, EC 3.1.1.3). Catalysed by bile salt-stimulated lipase: 121869532; pancreatic triacylglycerol lipase: 121855930, 121862344, 121868999, 121869569, 121874904; pancreatic lipase-related protein 1: 121855929, 121855931; pancreatic lipase-related protein 2: 121880487.
2) 1,2-Diacyl-sn-glycerol => 1-Acylglycerol. 1,2-Diacyl-sn-glycerol + H2O <=> 1-Acylglycerol + Fatty acid (R02687, EC 3.1.1.3). Catalysed by bile salt-stimulated lipase: 121869532; pancreatic triacylglycerol lipase: 121855930, 121862344, 121868999, 121869569, 121874904; pancreatic lipase-related protein 1: 121855929, 121855931; pancreatic lipase-related protein 2: 121880487.
3) 1-Acylglycerol => Glycerol. 1-Acylglycerol + H2O <=> Glycerol + Fatty acid (R01351, EC 3.1.1.23). Catalysed by acylglycerol lipase: 121859290; abhydrolase domain-containing protein 16A: 121860772.

Further reactions
  Glycerol => sn-Glycerol 3-phosphate. ATP + Glycerol <=> ADP + sn-Glycerol 3-phosphate (R00847, EC 2.7.1.30). Catalysed by glycerol kinase: mri (121862231), Gk1 (121878446).
  1-Acylglycerol => 1-Acyl-sn-glycerol 3-phosphate. ATP + 1-Acylglycerol <=> ADP + 1-Acyl-sn-glycerol 3-phosphate (R02757, EC 2.7.1.94). Catalysed by acylglycerol kinase: Mulk (121873138).
  1-Acylglycerol => 1,2-Diacyl-sn-glycerol. Acyl-CoA + 1-Acylglycerol <=> CoA + 1,2-Diacyl-sn-glycerol (R03755, EC 2.3.1.22). Catalysed by 2-acylglycerol O-acyltransferase 1: 121855586; DGAT1/2-independent enzyme synthesizing storage lipids: 121878746.
  1,2-Diacyl-sn-glycerol => Phosphatidate. ATP + 1,2-Diacyl-sn-glycerol <=> ADP + Phosphatidate (R02240, EC 2.7.1.107). Catalysed by diacylglycerol kinase (ATP): Dgk (121860600), 121862272, 121864180, 121871815, Dgkepsilon (121878392).
  1-Acylglycerol => 1,2-Diacyl-sn-glycerol. 2,3-Dehydroacyl-CoA + 1-Acylglycerol <=> CoA + 1,2-Diacyl-sn-glycerol (R03756, EC 2.3.1.22). Catalysed by 2-acylglycerol O-acyltransferase 1: 121855586; DGAT1/2-independent enzyme synthesizing storage lipids: 121878746.
  Glycerone => Glycerone phosphate. ATP + Glycerone <=> ADP + Glycerone phosphate (R01011, EC 2.7.1.29). Catalysed by triose/dihydroxyacetone kinase / FAD-AMP lyase (cyclizing): 121860272.
  D-Glyceraldehyde <=> D-Glycerate. D-Glyceraldehyde + NAD+ + H2O <=> D-Glycerate + NADH + H+ (R01752, EC 1.2.1.3). Catalysed by aldehyde dehydrogenase (NAD+): Aldh (121854354), 121860149, 121879708; aldehyde dehydrogenase family 9 member A1: 121858672; aldehyde dehydrogenase family 7 member A1: Aldh7A1 (121880028).
  D-Glycerate => 2-Phospho-D-glycerate. D-Glycerate + ATP <=> 2-Phospho-D-glycerate + ADP (R08572, EC 2.7.1.165). Catalysed by glycerate 2-kinase: 121878940.
  Glycerol <=> D-Glyceraldehyde. Glycerol + NADP+ <=> D-Glyceraldehyde + NADPH + H+ (R01041, EC 1.1.1.2). Catalysed by alcohol dehydrogenase (NADP+): 121858559, 121869781, 121879740.

Name of this pathway: Glycerolipid metabolism - Homarus americanus (American lobster)
KEGG pathway hame00561
Class: Metabolism > Lipid metabolism

Modules complete in this genome
  Acylglycerol degradation (M00098)
  Triacylglycerol biosynthesis (M00089)
